Pathway: Protein processing in endoplasmic reticulum - Acanthisitta chloris (rifleman)
KEGG pathway achl04141
Organism: Acanthisitta chloris (rifleman) (Eukaryotes > Animals > Birds > Passeriformes)
Projected from a reference pathway through KEGG orthologs, so not all of it need apply to this organism.
Class: Genetic Information Processing > Folding, sorting and degradation

## Genes
* SEC61A2 (103805778): protein transport protein Sec61 subunit alpha isoform 2 [K10956]
* SEC61A1 (103809832): protein transport protein Sec61 subunit alpha isoform 1 [K10956]
* SEC62 (103810013): translocation protein SEC62 [K12275]
* SEC63 (103810576): translocation protein SEC63 homolog [K09540]
* RPN1 (103811592): dolichyl-diphosphooligosaccharide--protein glycosyltransferase subunit 1 [K12666]
* RPN2 (103797480): dolichyl-diphosphooligosaccharide--protein glycosyltransferase subunit 2 [K12667]
* DAD1 (103807339): dolichyl-diphosphooligosaccharide--protein glycosyltransferase subunit DAD1 [K12668]
* STT3A (103799875): dolichyl-diphosphooligosaccharide--protein glycosyltransferase subunit STT3A [K07151; EC 2.4.99.18]
* STT3B (103806105): dolichyl-diphosphooligosaccharide--protein glycosyltransferase subunit STT3B [K07151; EC 2.4.99.18]
* MAGT1 (103805151): magnesium transporter protein 1 [K19478]
* TUSC3 (103810887): tumor suppressor candidate 3 [K19478]
* OSTC (103797772): oligosaccharyltransferase complex subunit OSTC [K26501]
* CKAP4 (103807610): cytoskeleton-associated protein 4 [K13999]
* RRBP1 (103810736): ribosome-binding protein 1 [K14000]
* HYOU1 (103808422): LOW QUALITY PROTEIN: hypoxia up-regulated protein 1 [K09486]
* HSPA5 (103797666): 78 kDa glucose-regulated protein [K09490; EC 5.6.1.10]
* DNAJB11 (103798832): dnaJ homolog subfamily [K09517]
* 103803467: dnaJ homolog subfamily [K09521]
